Organism: Palleronia abyssalis. Proteins placed by automatic annotation (unreviewed entries).

Sub-pathway: L-leucine from 3-methyl-2-oxobutanoate
Step 1 of 4: 2-isopropylmalate synthase (EC 2.3.3.13). Genes: leuA (PAA8504_03090, A0A2R8BYN1)
  3-methyl-2-oxobutanoate + acetyl-CoA + H2O = (2S)-2-isopropylmalate + CoA + H(+) [RHEA:21524]
Step 2 of 4: 3-isopropylmalate dehydratase (EC 4.2.1.33). Genes: leuD (PAA8504_01061, A0A2R8BSX7), leuC (PAA8504_01059, A0A2R8BSY3)
  (2R,3S)-3-isopropylmalate = (2S)-2-isopropylmalate [RHEA:32287]
Step 3 of 4: 3-isopropylmalate dehydrogenase (EC 1.1.1.85). Genes: leuB (PAA8504_01064, A0A2R8BT45)
  (2R,3S)-3-isopropylmalate + NAD(+) = 4-methyl-2-oxopentanoate + CO2 + NADH [RHEA:32271]
Step 4 of 4: branched-chain-amino-acid transaminase (EC 2.6.1.42). Genes: ilvE_2 (PAA8504_01052, A0A2R8BSY8)
  L-isoleucine + 2-oxoglutarate = (S)-3-methyl-2-oxopentanoate + L-glutamate [RHEA:24801]
  L-leucine + 2-oxoglutarate = 4-methyl-2-oxopentanoate + L-glutamate [RHEA:18321]
  L-valine + 2-oxoglutarate = 3-methyl-2-oxobutanoate + L-glutamate [RHEA:24813]

Pathway: L-leucine biosynthesis (amino-acid biosynthesis) in Palleronia abyssalis.
